Nucleotide excision repair - Dichomitus squalens
KEGG pathway dsq03420
Organism: Dichomitus squalens (Eukaryotes > Fungi > Basidiomycetes > Agaricomycetes)
Genes are placed on KEGG's reference pathway by orthology. The organism may not use every step.
Class: Genetic Information Processing > Replication and repair

Nucleotide excision repair (NER) is a mechanism to recognize and repair bulky DNA damage caused by compounds, environmental carcinogens, and exposure to UV-light. In humans hereditary defects in the NER pathway are linked to at least three diseases: xeroderma pigmentosum (XP), Cockayne syndrome (CS), and trichothiodystrophy (TTD). The repair of damaged DNA involves at least 30 polypeptides within two different sub-pathways of NER known as transcription-coupled repair (TCR-NER) and global genome repair (GGR-NER). TCR refers to the expedited repair of lesions located in the actively transcribed strand of genes by RNA polymerase II (RNAP II). In GGR-NER the first step of damage recognition involves XPC-hHR23B complex together with XPE complex (in prokaryotes, uvrAB complex). The following steps of GGR-NER and TCR-NER are similar.

Genes
* DICSQDRAFT_152971: P-loop containing nucleoside triphosphate hydrolase protein [K03657; EC 5.6.2.4]
* DICSQDRAFT_136248: hypothetical protein [K03868; EC 2.3.2.32]
* DICSQDRAFT_94249: Cullin-4B [K10609]
* DICSQDRAFT_153890: hypothetical protein [K10610]
* DICSQDRAFT_179196: Rad4-domain-containing protein [K10838]
* DICSQDRAFT_166531: UV excision repair protein Rad23 [K10839]
* DICSQDRAFT_66181: beta and beta-prime subunits of DNA dependent RNA-polymerase [K03006; EC 2.7.7.6]
* DICSQDRAFT_164685: DNA-dependent RNA polymerase II second largest subunit [K03010; EC 2.7.7.6]
* DICSQDRAFT_78902: RBP11-like subunits of RNA polymerase [K03011]
* DICSQDRAFT_178559: RNA polymerase II [K03012]
* DICSQDRAFT_133345: RPB5 subunit of DNA-directed RNA polymerase [K03013]
* DICSQDRAFT_48090: RNA polymerase Rpb6 [K03014]
* DICSQDRAFT_175060: hypothetical protein [K03015]
* DICSQDRAFT_73028: hypothetical protein [K03007]
* DICSQDRAFT_103385: hypothetical protein [K03009]
* DICSQDRAFT_69622: DNA-directed RNA polymerase II [K03008]
* DICSQDRAFT_153307: CMGC/CDK/CDK7 protein kinase [K02202; EC 2.7.11.22, 2.7.11.23]
* DICSQDRAFT_131932: CDK-activating kinase assembly factor [K10842]
* DICSQDRAFT_151059: cyclin-like protein [K06634]
* DICSQDRAFT_99797: DNA helicase [K10843; EC 5.6.2.4]
* DICSQDRAFT_97337: DNA repair helicase [K10844; EC 5.6.2.3]
* DICSQDRAFT_60258: hypothetical protein [K10845]
* DICSQDRAFT_99082: hypothetical protein [K03141]
* DICSQDRAFT_111294: TFIIH basal transcription factor complex subunit SSL1 [K03142]
* DICSQDRAFT_51192: transcription factor Tfb4 [K03143]
* DICSQDRAFT_159781: transcription factor Tfb2 [K03144]
* DICSQDRAFT_144639: PIN domain-like protein [K10846]
* DICSQDRAFT_47366: DNA repair protein [K10847]
* DICSQDRAFT_50197: replication factor-a protein [K07466]
* DICSQDRAFT_97422: replication protein A subunit RPA32 [K10739]
* DICSQDRAFT_149850: replication factor A protein 3 [K10740]
* DICSQDRAFT_87823: hypothetical protein [K10848; EC 3.1.-.-]
* DICSQDRAFT_101514: DNA repair protein rad10 [K10849]
* DICSQDRAFT_81194: hypothetical protein [K02327; EC 2.7.7.7]
* DICSQDRAFT_165382: hypothetical protein [K02328]
* DICSQDRAFT_155357: hypothetical protein [K03504]
* DICSQDRAFT_67867: hypothetical protein [K03505]
* DICSQDRAFT_178966: hypothetical protein [K02324; EC 2.7.7.7]
* DICSQDRAFT_180809: epsilon DNA polymerase [K02325; EC 2.7.7.7]
* DICSQDRAFT_180340: histone-fold-containing protein [K02326; EC 2.7.7.7]
* DICSQDRAFT_82905: histone-fold-containing protein [K03506; EC 2.7.7.7]
* DICSQDRAFT_72222: proliferating cell nuclear antigen [K04802]
* DICSQDRAFT_63825: DNA replication factor C, large subunit [K10754]
* DICSQDRAFT_95615: P-loop containing nucleoside triphosphate hydrolase protein [K10755]
* DICSQDRAFT_99784: P-loop containing nucleoside triphosphate hydrolase protein [K10756]
* DICSQDRAFT_65827: P-loop containing nucleoside triphosphate hydrolase protein [K10756]
* DICSQDRAFT_164573: ATP-dependent DNA ligase [K10747; EC 6.5.1.1, 6.5.1.6, 6.5.1.7]
